nonaprenyl diphosphate biosynthesis II

Organism: Catharanthus roseus
Source: CroseusCyc enzyme list, placed on PMN pathways by enzyme name (computationally predicted pathway/genome database)

Steps:
1. geranylgeranyl diphosphate + 5 3-methylbut-3-en-1-yl diphosphate => all-trans-nonaprenyl diphosphate + 5 diphosphate (EC 2.5.1.85; RXN-11486)
   enzyme: geranylgeranyl-diphosphate all-trans-nonaprenyl diphosphate synthase, encoded by CRO_106489

Genes (1): CRO_106489

Identifier: PWY-6520
Synonyms: solanesyl diphosphate biosynthesis; solanesyl pyrophosphate biosynthesis
Pathway class: Polyprenyl Biosynthesis
Linked pathways: (2E,6E)-farnesyl diphosphate -> trans, trans-farnesyl diphosphate biosynthesis
Evidence in the reference record: computational

Summary (from the reference record of this pathway):
Isoprenoids are among the most diverse and widely distributed natural compounds. They include both essential products (sterols, quinones, prenylated proteins, chlorophylls) and secondary metabolites (plant terpenoids and hormones) [PMID 15024605]. In this pathway all-trans-geranyl-geranyl diphosphate and multiple units of isopentenyl diphosphate (IPP) undergo a series of polymerizations to form a polyisoprenoid chain of nine units, known as all-trans-nonaprenyl diphosphate or solanesyl diphosphate. In most organisms, the enzyme that adds the isoprenyl units to form all-trans-nonaprenyl diphosphate prefers geranyl diphosphate, as described in nonaprenyl diphosphate biosynthesis I. However, the enzymes found in Arabidopsis thaliana were shown to prefer all-trans-geranyl-geranyl diphosphate [PMID 12437513]. Additional isoprenoid units are added to a maximal length that is determined by the specific synthase. Most organisms generate polyprenyl chains of predominantly one length. Once completed, the polyprenyl chain is incorporated into other molecules, such as quinones. However, the enzyme that attaches the polyprenyl chain to the quinone precursor molecule does not have a preference towards a particular length. Thus, the length of the polyprenyl chain in the mature quinone molecule is determined by the predominant polyprenyl diphosphate synthase enzyme of the organism. Quinones with nine isoprenyl units in the side chains are very common. They are the predominant form of plastoquinones, found in green plants and cyanobacteria, and are the major quinones in some large Gram-negative and Gram-positive genera, including the Pseudomonads and the Streptococci. Nine-isoprenyl quinones are also found in many animals, including the rat. Arabidopsis thaliana col possesses two alleles of solanesyl diphosphate synthases - SPS2 supplies the precursor of the plastoquinone side-chain, while SPS1 contributes to the biosynthesis of the ubiquinone side-chain [PMID 15784989]. A third view of the pathway (PWY-5805-ARA) shows FPP as the starting compound and explicitly depicts the intermediate compounds.
